SUN1
Organism: Homo sapiens
Evidence: text mining, prediction, high-throughput screens or automatic expansion of pathway diagrams; not curated as such by hand
Identifier: O94901
Protein name: SUN domain-containing protein 1

Text-mined or predicted regulation:
- Transcription factors without a cited paper, each regulates transcription of SUN1: BMAL1, CLOCK, E2F6, HSF1, KDM5B, KLF9, MBD2, MNT, MXI1, MYC, MYCN, NFKB1, PROX1, STAT3, TFAP2A [ReMap, DoRothEA confidence D]; CEBPA, CTCF, EGR1, ETS1, FOS, FOXA1, FOXP1, HNF4A, MITF, RUNX1, SOX2, STAT1, TFAP2C, ZNF263 [PAZAR, DoRothEA confidence D]; E2F1 [HOCOMOCO, PAZAR, DoRothEA confidence C]; E2F4 [HOCOMOCO, JASPAR, PAZAR, DoRothEA confidence C]; FOXJ2 [ARACNe-GTEx, JASPAR, ReMap, DoRothEA confidence B]; SNAI2 [HOCOMOCO, ReMap, DoRothEA confidence C]; SOX9 [JASPAR, ReMap, DoRothEA confidence C]; TCF12 [ENCODE-distal]